A KEGG organism pathway
Organism: Mammaliicoccus fleurettii (Prokaryotes > Bacteria > Bacilli > Mammaliicoccus)
Projected from a reference pathway through KEGG orthologs, so not all of it need apply to this organism.

[Reaction sequence 1 (genes listed for only part of it)]
1) L-Aspartate => 4-Phospho-L-aspartate. ATP + L-Aspartate <=> ADP + 4-Phospho-L-aspartate (R00480, EC 2.7.2.4). Catalysed by aspartate kinase: FOB90_00450.
2) 4-Phospho-L-aspartate => L-Aspartate 4-semialdehyde. L-Aspartate 4-semialdehyde + Orthophosphate + NADP+ <=> 4-Phospho-L-aspartate + NADPH + H+ (R02291, EC 1.2.1.11). Catalysed by aspartate-semialdehyde dehydrogenase: FOB90_01010.
3) L-Aspartate 4-semialdehyde <=> L-Homoserine. L-Homoserine + NAD+ <=> L-Aspartate 4-semialdehyde + NADH + H+ (R01773, EC 1.1.1.3). Catalysed by homoserine dehydrogenase: FOB90_00455. Alternatively: L-Homoserine + NADP+ <=> L-Aspartate 4-semialdehyde + NADPH + H+ (R01775, EC 1.1.1.3). Catalysed by homoserine dehydrogenase: FOB90_00455.
4) L-Homoserine <=> O-Succinyl-L-homoserine. Succinyl-CoA + L-Homoserine <=> CoA + O-Succinyl-L-homoserine (R01777, EC 2.3.1.46). Catalysed by homoserine O-acetyltransferase/O-succinyltransferase: FOB90_07740.
5) O-Succinyl-L-homoserine => L-Cystathionine. O-Succinyl-L-homoserine + L-Cysteine <=> L-Cystathionine + Succinate (R03260, EC 2.5.1.48). Catalysed by cystathionine gamma-synthase: FOB90_07945.
6) From the product of step 3: L-Homoserine => O-Phospho-L-homoserine. ATP + L-Homoserine <=> ADP + O-Phospho-L-homoserine (R01771, EC 2.7.1.39). Catalysed by homoserine kinase: FOB90_00465.
7) O-Phospho-L-homoserine => L-Cystathionine. Reaction R13363. No gene is listed for this step.
8) L-Cystathionine => L-Homocysteine. L-Cystathionine + H2O <=> L-Homocysteine + Ammonia + Pyruvate (R01286, EC 4.4.1.13). Catalysed by cysteine-S-conjugate beta-lyase: FOB90_07940.
9) L-Homocysteine => L-Methionine. 5-Methyltetrahydrofolate + L-Homocysteine <=> Tetrahydrofolate + L-Methionine (R00946, EC 2.1.1.13). Catalysed by methionine synthase / methylenetetrahydrofolate reductase (NADH): FOB90_07935. Alternatively: 5-Methyltetrahydropteroyltri-L-glutamate + L-Homocysteine <=> Tetrahydropteroyltri-L-glutamate + L-Methionine (R04405, EC 2.1.1.14). Catalysed by 5-methyltetrahydropteroyltriglutamate--homocysteine methyltransferase: metE (FOB90_07930).

[Reaction sequence 2]
1) L-Methionine => S-Adenosyl-L-methionine. Orthophosphate + Diphosphate + S-Adenosyl-L-methionine <=> ATP + L-Methionine + H2O (R00177, EC 2.5.1.6). Catalysed by S-adenosylmethionine synthetase: FOB90_02850.
2) S-Adenosyl-L-methionine <=> S-Adenosyl-L-homocysteine (R10404, EC 2.1.1.-). Catalysed by putative AdoMet-dependent methyltransferase: FOB90_06145.
3) S-Adenosyl-L-homocysteine => S-Ribosyl-L-homocysteine. S-Adenosyl-L-homocysteine + H2O <=> S-Ribosyl-L-homocysteine + Adenine (R00194, EC 3.2.2.9). Catalysed by adenosylhomocysteine nucleosidase: FOB90_01975.
4) S-Ribosyl-L-homocysteine => L-Homocysteine. S-Ribosyl-L-homocysteine <=> (S)-4,5-Dihydroxypentane-2,3-dione + L-Homocysteine (R01291, EC 4.4.1.21). Catalysed by S-ribosylhomocysteine lyase: FOB90_04335.
5) L-Homocysteine => L-Cystathionine. O-Acetyl-L-serine + L-Homocysteine <=> L-Cystathionine + Acetate (R10305, EC 2.5.1.134). Catalysed by cystathionine beta-synthase (O-acetyl-L-serine): FOB90_08360.
6) L-Cystathionine <=> L-Cysteine. L-Cystathionine + H2O <=> L-Cysteine + Ammonia + 2-Oxobutanoate (R01001, EC 4.4.1.1). Catalysed by cystathionine gamma-lyase / homocysteine desulfhydrase: FOB90_08365.

[Reaction sequence 3]
1) L-Serine <=> O-Acetyl-L-serine. L-Serine + Acetyl-CoA <=> O-Acetyl-L-serine + CoA (R00586, EC 2.3.1.30). Catalysed by serine O-acetyltransferase: cysE (FOB90_08850).
2) O-Acetyl-L-serine + Hydrogen sulfide => L-Cysteine. O-Acetyl-L-serine + Hydrogen sulfide <=> L-Cysteine + Acetate (R00897, EC 2.5.1.47). Catalysed by cysteine synthase: cysK (FOB90_08665).

[Further reactions]
* 5'-Methylthioadenosine => 5-Methylthio-D-ribose. 5'-Methylthioadenosine + H2O <=> Adenine + 5-Methylthio-D-ribose (R01401, EC 3.2.2.9). Catalysed by adenosylhomocysteine nucleosidase: FOB90_01975.
* 5'-Methylthioadenosine => S-Methyl-5-thio-D-ribose 1-phosphate. 5'-Methylthioadenosine + Orthophosphate <=> Adenine + S-Methyl-5-thio-D-ribose 1-phosphate (R01402, EC 2.4.2.28). Catalysed by purine-nucleoside/S-methyl-5'-thioadenosine phosphorylase / adenosine deaminase: pgeF (FOB90_11595).
* 4-Methylthio-2-oxobutanoic acid <=> L-Methionine. L-Glutamine + 4-Methylthio-2-oxobutanoic acid <=> 2-Oxoglutaramate + L-Methionine (R12507, EC 2.6.1.117). Catalysed by L-glutamine---4-(methylsulfanyl)-2-oxobutanoate aminotransferase: FOB90_04820.
* S-Adenosyl-L-methionine => S-Adenosyl-L-homocysteine. S-Adenosyl-L-methionine + DNA cytosine <=> S-Adenosyl-L-homocysteine + 5-Methylcytosine in DNA (R04858, EC 2.1.1.37). Catalysed by DNA (cytosine-5)-methyltransferase 1: dcm (FOB90_07645).
* Methanethiol => L-Methionine. O-Acetyl-L-homoserine + Methanethiol <=> L-Methionine + Acetate (R00651, EC 2.5.1.49). Catalysed by O-acetylhomoserine (thiol)-lyase: FOB90_06440.
* L-Homoserine => O-Acetyl-L-homoserine. Acetyl-CoA + L-Homoserine <=> CoA + O-Acetyl-L-homoserine (R01776, EC 2.3.1.31). Catalysed by homoserine O-acetyltransferase/O-succinyltransferase: FOB90_07740.
* O-Acetyl-L-homoserine => L-Homocysteine. O-Acetyl-L-homoserine + Hydrogen sulfide <=> L-Homocysteine + Acetate (R01287, EC 2.5.1.49). Catalysed by O-acetylhomoserine (thiol)-lyase: FOB90_06440.
* O-Acetyl-L-homoserine => L-Homocysteine. O-Acetyl-L-homoserine + Thiosulfate + Thioredoxin + H+ <=> L-Homocysteine + Sulfite + Thioredoxin disulfide + Acetate (R02026). Catalysed by cystathionine gamma-synthase: FOB90_07945; O-acetylhomoserine (thiol)-lyase: FOB90_06440.
* O-Acetyl-L-homoserine => L-Cystathionine. O-Acetyl-L-homoserine + L-Cysteine <=> L-Cystathionine + Acetate (R03217, EC 2.5.1.48). Catalysed by cystathionine gamma-synthase: FOB90_07945.
* O-Succinyl-L-homoserine => 2-Oxobutanoate. O-Succinyl-L-homoserine + H2O <=> 2-Oxobutanoate + Succinate + Ammonia (R00999, EC 2.5.1.48). Catalysed by cystathionine gamma-synthase: FOB90_07945.
* 2-Oxobutanoate <=> (S)-2-Aminobutanoate. (S)-2-Aminobutanoate + 2-Oxoglutarate <=> 2-Oxobutanoate + L-Glutamate (R10991, EC 2.6.1.42). Catalysed by branched-chain amino acid aminotransferase: FOB90_08990.
* O-Succinyl-L-homoserine => L-Homocysteine. O-Succinyl-L-homoserine + Hydrogen sulfide <=> L-Homocysteine + Succinate (R01288, EC 2.5.1.48). Catalysed by cystathionine gamma-synthase: FOB90_07945.
* L-Cysteine <=> Pyruvate. L-Cysteine + H2O <=> Hydrogen sulfide + Pyruvate + Ammonia (R00782, EC 4.4.1.1, 4.4.1.13). Catalysed by cysteine-S-conjugate beta-lyase: FOB90_07940; cystathionine gamma-lyase / homocysteine desulfhydrase: FOB90_08365.
* Mercaptopyruvate => 3-Mercaptolactate. 3-Mercaptolactate + NAD+ <=> Mercaptopyruvate + NADH + H+ (R03104, EC 1.1.1.27). Catalysed by L-lactate dehydrogenase: FOB90_02745, FOB90_05485, FOB90_06830.
* L-Cystine => Thiocysteine. L-Cystine + H2O <=> Pyruvate + Ammonia + Thiocysteine (R02408, EC 4.4.1.1, 4.4.1.13). Catalysed by cysteine-S-conjugate beta-lyase: FOB90_07940; cystathionine gamma-lyase / homocysteine desulfhydrase: FOB90_08365.
* L-Serine => Dehydroalanine. L-Serine <=> Dehydroalanine + H2O (R00590, EC 4.3.1.17). Catalysed by L-serine dehydratase: sdaAB (FOB90_05615), sdaAA (FOB90_05620), sdaAB (FOB90_11825), sdaAA (FOB90_11830).
* 3-Phosphonooxypyruvate <=> 3-Phospho-D-glycerate. 3-Phospho-D-glycerate + NAD+ <=> 3-Phosphonooxypyruvate + NADH + H+ (R01513, EC 1.1.1.95). Catalysed by D-3-phosphoglycerate dehydrogenase / 2-oxoglutarate reductase: FOB90_02550.
* O-Phospho-L-serine => L-Cysteine. O-Phospho-L-serine + Hydrogen sulfide <=> L-Cysteine + Orthophosphate (R07274, EC 2.5.1.47). Catalysed by cysteine synthase: cysK.
* L-Methionine S-oxide => L-Methionine. L-Methionine + Thioredoxin disulfide + H2O <=> L-Methionine S-oxide + Thioredoxin (R02025, EC 1.8.4.14). Catalysed by L-methionine (R)-S-oxide reductase: FOB90_02515.
* (2R)-3-Sulfolactate <=> 3-Sulfopyruvate. (2R)-3-Sulfolactate + NAD+ <=> 3-Sulfopyruvate + NADH + H+ (R07136, EC 1.1.1.37). Catalysed by malate dehydrogenase: mdh (FOB90_09680).

Name of this pathway: Cysteine and methionine metabolism - Mammaliicoccus fleurettii
KEGG pathway sff00270
Class: Metabolism > Amino acid metabolism

[Modules complete in this genome]
* Cysteine biosynthesis, serine => cysteine (M00021)
* Methionine biosynthesis, aspartate => homoserine => methionine (M00017)
* Cysteine biosynthesis, methionine => cysteine (M00609)
